Base excision repair - Arcobacter defluvii
KEGG pathway adz03410
Organism: Arcobacter defluvii (Prokaryotes > Bacteria > Campylobacterota > Arcobacter)
Genes are placed on KEGG's reference pathway by orthology. The organism may not use every step.
Class: Genetic Information Processing > Replication and repair

## Genes
* nth (ADFLV_0781): endonuclease III [K10773; EC 3.2.2.-, 4.2.99.18]
* ung (ADFLV_2923): uracil-DNA glycosylase, family 1 [K03648; EC 3.2.2.27]
* ADFLV_0927: uracil-DNA glycosylase, family 4 [K21929; EC 3.2.2.27]
* xth (ADFLV_0994): exodeoxyribonuclease III (exonuclease III) [K01142; EC 3.1.11.2]
* nfo (ADFLV_2871): endonuclease IV [K01151; EC 3.1.21.2]
* recJ (ADFLV_2888): single-stranded DNA-specific exonuclease [K07462; EC 3.1.-.-]
* ligA (ADFLV_1691): DNA ligase, NAD-dependent [K01972; EC 6.5.1.2]
